UMP biosynthesis via de novo pathway in Salinicola corii

Class: Pyrimidine metabolism. Proteins placed by automatic annotation (unreviewed entries).

Sub-pathway: (S)-dihydroorotate from bicarbonate
Step 1 of 3: carbamoyl-phosphate synthase (glutamine-hydrolyzing) (EC 6.3.5.5); glutaminase (EC 3.5.1.2). Genes: carA (F0A16_11515, A0A640WEF8)
  hydrogencarbonate + L-glutamine + 2 ATP + H2O = carbamoyl phosphate + L-glutamate + 2 ADP + phosphate + 2 H(+) [RHEA:18633]
  L-glutamine + H2O = L-glutamate + NH4(+) [RHEA:15889]
Step 1 of 3: carbamoyl-phosphate synthase (glutamine-hydrolyzing) (EC 6.3.5.5); carbamoyl-phosphate synthase (ammonia) (EC 6.3.4.16). Genes: carB (F0A16_11510, A0A640WEC6)
  hydrogencarbonate + L-glutamine + 2 ATP + H2O = carbamoyl phosphate + L-glutamate + 2 ADP + phosphate + 2 H(+) [RHEA:18633]
  hydrogencarbonate + NH4(+) + 2 ATP = carbamoyl phosphate + 2 ADP + phosphate + 2 H(+) [RHEA:18029]
Step 2 of 3: aspartate carbamoyltransferase (EC 2.1.3.2). Genes: F0A16_14810 (A0A640WD38)
  carbamoyl phosphate + L-aspartate = N-carbamoyl-L-aspartate + phosphate + H(+) [RHEA:20013]
Step 3 of 3: dihydroorotase (EC 3.5.2.3). Genes: pyrC (F0A16_10075, A0A640WFB1)
  (S)-dihydroorotate + H2O = N-carbamoyl-L-aspartate + H(+) [RHEA:24296]

Sub-pathway: orotate from (S)-dihydroorotate (quinone route)
Step 1 of 1: dihydroorotate dehydrogenase (quinone) (EC 1.3.5.2). Genes: pyrD (F0A16_17670, A0A640WBX0)
  (S)-dihydroorotate + a quinone = orotate + a quinol [RHEA:30187]

Sub-pathway: UMP from orotate
Step 1 of 2: orotate phosphoribosyltransferase (EC 2.4.2.10). Genes: pyrE (F0A16_08910, A0A640WEN4)
  orotidine 5'-phosphate + diphosphate = orotate + 5-phospho-alpha-D-ribose 1-diphosphate [RHEA:10380]
Step 2 of 2: orotidine-5'-phosphate decarboxylase (EC 4.1.1.23). Genes: pyrF (F0A16_03865, A0A640WK65)
  orotidine 5'-phosphate + H(+) = UMP + CO2 [RHEA:11596]
